A KEGG organism pathway
Organism: Metamycoplasma phocicerebrale (Prokaryotes > Bacteria > Mycoplasmatota > Metamycoplasma)
Derived from the reference map by orthology, which does not show that the pathway is active here.

[Genes]
  DMC14_003055: ATP-dependent DNA helicase [K03657; EC 5.6.2.4]
  DMC14_000450: single-stranded DNA-binding protein [K03111]
  dnaE (DMC14_000585): DNA polymerase III subunit alpha [K02337; EC 2.7.7.7]
  DMC14_002280: PolC-type DNA polymerase III [K03763; EC 2.7.7.7]
  dnaN (DMC14_001055): DNA polymerase III subunit beta [K02338; EC 2.7.7.7]
  dnaX (DMC14_001280): DNA polymerase III subunit gamma/tau [K02343; EC 2.7.7.7]
  DMC14_001835: DNA polymerase III subunit delta [K02340; EC 2.7.7.7]
  DMC14_001260: DNA polymerase III [K02341; EC 2.7.7.7]
  ligA (DMC14_001815): NAD-dependent DNA ligase LigA [K01972; EC 6.5.1.2]

Name of this pathway: Mismatch repair - Metamycoplasma phocicerebrale
KEGG pathway mphc03430
Class: Genetic Information Processing > Replication and repair
